Pathway: Glycerophospholipid metabolism - Echinicola vietnamensis
KEGG pathway evi00564
Organism: Echinicola vietnamensis (Prokaryotes > Bacteria > Bacteroidota > Echinicola)
Derived from the reference map by orthology, which does not show that the pathway is active here.
Class: Metabolism > Lipid metabolism

Phosphatidylethanolamine (PE) biosynthesis, PA => PS => PE (module M00093, complete in this genome)
Step 1: Phosphatidate => CDP-diacylglycerol. CTP + Phosphatidate <=> Diphosphate + CDP-diacylglycerol (R01799, EC 2.7.7.41). Catalysed by phosphatidate cytidylyltransferase: Echvi_1534.
Step 2: CDP-diacylglycerol => Phosphatidylserine. CDP-diacylglycerol + L-Serine <=> CMP + Phosphatidylserine (R01800, EC 2.7.8.8). Catalysed by CDP-diacylglycerol---serine O-phosphatidyltransferase: Echvi_2826.
Step 3: Phosphatidylserine => Phosphatidylethanolamine. Phosphatidylserine <=> Phosphatidylethanolamine + CO2 (R02055, EC 4.1.1.65). Catalysed by phosphatidylserine decarboxylase: Echvi_1536.

Further reactions
- Phosphatidylcholine => Choline phosphate + 1,2-Diacyl-sn-glycerol. Phosphatidylcholine + H2O <=> 1,2-Diacyl-sn-glycerol + Choline phosphate (R01312, EC 3.1.4.3). Catalysed by phospholipase C: Echvi_0976.
- sn-Glycero-3-phosphocholine => sn-Glycerol 3-phosphate + Choline. sn-Glycero-3-phosphocholine + H2O <=> Choline + sn-Glycerol 3-phosphate (R01030, EC 3.1.4.46). Catalysed by glycerophosphoryl diester phosphodiesterase: Echvi_3119, Echvi_3623, Echvi_4605.
- sn-Glycerol 3-phosphate <=> Glycerone phosphate. sn-Glycerol 3-phosphate + NAD+ <=> Glycerone phosphate + NADH + H+ (R00842, EC 1.1.1.94). Catalysed by glycerol-3-phosphate dehydrogenase (NAD(P)+): Echvi_0322.
- 1-Acyl-sn-glycerol 3-phosphate => Phosphatidate. Phosphatidate + CoA <=> 1-Acyl-sn-glycerol 3-phosphate + Acyl-CoA (R02241, EC 2.3.1.51). Catalysed by 1-acyl-sn-glycerol-3-phosphate acyltransferase: Echvi_2207.
- sn-Glycerol 3-phosphate <=> Glycerone phosphate. sn-Glycerol 3-phosphate + NADP+ <=> Glycerone phosphate + NADPH + H+ (R00844, EC 1.1.1.94). Catalysed by glycerol-3-phosphate dehydrogenase (NAD(P)+): Echvi_0322.
- sn-Glycerol 3-phosphate <=> Glycerone phosphate. sn-Glycerol 3-phosphate + FAD <=> Glycerone phosphate + FADH2 (R00848, EC 1.1.5.3). Catalysed by glycerol-3-phosphate dehydrogenase: Echvi_1771.
- sn-Glycerol 3-phosphate => 1-Acyl-sn-glycerol 3-phosphate. sn-Glycerol 3-phosphate + Acyl-CoA <=> 1-Acyl-sn-glycerol 3-phosphate + CoA (R00851, EC 2.3.1.15). Catalysed by glycerol-3-phosphate O-acyltransferase: Echvi_0321.
- Phosphatidylethanolamine => Ethanolamine phosphate + 1,2-Diacyl-sn-glycerol. Phosphatidylethanolamine + H2O <=> 1,2-Diacyl-sn-glycerol + Ethanolamine phosphate (R02052, EC 3.1.4.3). Catalysed by phospholipase C: Echvi_0976.
- sn-Glycero-3-phosphoethanolamine => Ethanolamine + sn-Glycerol 3-phosphate. sn-Glycero-3-phosphoethanolamine + H2O <=> Ethanolamine + sn-Glycerol 3-phosphate (R01470, EC 3.1.4.46). Catalysed by glycerophosphoryl diester phosphodiesterase: Echvi_3119, Echvi_3623, Echvi_4605.
- Phosphatidylglycerol => 1,2-Diacyl-sn-glycerol + 1,2-Diacyl-sn-glycerol. Phosphatidylglycerol + H2O <=> 1,2-Diacyl-sn-glycerol + sn-Glycerol 3-phosphate (R02027, EC 3.1.4.3). Catalysed by phospholipase C: Echvi_0976.

Modules complete in this genome
- Phosphatidylethanolamine (PE) biosynthesis, PA => PS => PE (M00093)
